A KEGG organism pathway
Organism: Heyndrickxia coagulans 2-6 (Prokaryotes > Bacteria > Bacilli > Heyndrickxia)
The steps and any description are KEGG's general ones. This genome's genes are matched to them by orthology.

[Reaction sequence 1]
(1) L-Ornithine <=> L-Glutamate 5-semialdehyde. L-Ornithine + 2-Oxoglutarate <=> L-Glutamate 5-semialdehyde + L-Glutamate (R00667, EC 2.6.1.13). Catalysed by ornithine--oxo-acid transaminase: rocD (BCO26_2515).
(2) L-Glutamate 5-semialdehyde <=> (S)-1-Pyrroline-5-carboxylate. L-Glutamate 5-semialdehyde <=> (S)-1-Pyrroline-5-carboxylate + H2O (R03314). Non-enzymatic.
(3) (S)-1-Pyrroline-5-carboxylate <=> L-Proline. L-Proline + NAD+ <=> (S)-1-Pyrroline-5-carboxylate + NADH + H+ (R01248, EC 1.5.1.2). Catalysed by pyrroline-5-carboxylate reductase: proC (BCO26_1628). Alternatively: L-Proline + NADP+ <=> (S)-1-Pyrroline-5-carboxylate + NADPH + H+ (R01251, EC 1.5.1.2). Catalysed by pyrroline-5-carboxylate reductase: proC.
(4) L-Proline => (S)-1-Pyrroline-5-carboxylate. L-Proline + Quinone <=> (S)-1-Pyrroline-5-carboxylate + Hydroquinone (R01253, EC 1.5.5.2). Catalysed by proline dehydrogenase: BCO26_2003.

[Reaction sequence 2]
(1) L-Glutamate => L-Glutamyl 5-phosphate. ATP + L-Glutamate <=> ADP + L-Glutamyl 5-phosphate (R00239, EC 2.7.2.11). Catalysed by glutamate 5-kinase: BCO26_1458.
(2) L-Glutamyl 5-phosphate => L-Glutamate 5-semialdehyde. L-Glutamate 5-semialdehyde + Orthophosphate + NADP+ <=> L-Glutamyl 5-phosphate + NADPH + H+ (R03313, EC 1.2.1.41). Catalysed by glutamate-5-semialdehyde dehydrogenase: BCO26_1457.
(3) L-Glutamate 5-semialdehyde <=> (S)-1-Pyrroline-5-carboxylate. L-Glutamate 5-semialdehyde <=> (S)-1-Pyrroline-5-carboxylate + H2O (R03314). Non-enzymatic.
(4) (S)-1-Pyrroline-5-carboxylate <=> L-Proline. Reaction R01251 (proC), as in step 3 of reaction sequence 1.

[Reaction sequence 3 (genes listed for only part of it)]
(1) L-Arginine => Agmatine. L-Arginine <=> Agmatine + CO2 (R00566, EC 4.1.1.19). Catalysed by arginine decarboxylase: speA (BCO26_0968).
(2) Agmatine => Putrescine. Agmatine + H2O <=> Putrescine + Urea (R01157, EC 3.5.3.11). Catalysed by agmatinase: speB (BCO26_2840).
(3) New starting compound: S-Adenosyl-L-methionine => S-Adenosylmethioninamine. Reaction R00178. No gene is listed for this step.
(4) S-Adenosylmethioninamine + Putrescine => Spermidine. Reaction R01920. No gene is listed for this step.

[Further reactions]
- N4-Acetylaminobutanal => 4-Acetamidobutanoate. N4-Acetylaminobutanal + NAD+ + H2O <=> 4-Acetamidobutanoate + NADH + H+ (R05050, EC 1.2.1.3). Catalysed by aldehyde dehydrogenase (NAD+): dhaS (BCO26_1277).
- L-Glutamate 5-semialdehyde => L-Glutamate. L-Glutamate 5-semialdehyde + NADP+ + H2O <=> L-Glutamate + NADPH + H+ (R13148, EC 1.2.1.88). Catalysed by 1-pyrroline-5-carboxylate dehydrogenase: rocA (BCO26_2004).
- L-Arginine => L-Ornithine. L-Arginine + H2O <=> L-Ornithine + Urea (R00551, EC 3.5.3.1). Catalysed by arginase: BCO26_0171.
- 4-Guanidinobutanamide => 4-Guanidinobutanoate. 4-Guanidinobutanamide + H2O <=> 4-Guanidinobutanoate + Ammonia (R03180, EC 3.5.1.4). Catalysed by amidase: BCO26_0549, BCO26_0888, BCO26_0952.
- 4-Aminobutyraldehyde => 4-Aminobutanoate. 4-Aminobutyraldehyde + NADP+ + H2O <=> 4-Aminobutanoate + NADPH + H+ (R01986, EC 1.2.1.3). Catalysed by aldehyde dehydrogenase (NAD+): dhaS.
- 4-Aminobutyraldehyde => 4-Aminobutanoate. 4-Aminobutyraldehyde + NAD+ + H2O <=> 4-Aminobutanoate + NADH + H+ (R02549, EC 1.2.1.3). Catalysed by aldehyde dehydrogenase (NAD+): dhaS.
- Agmatine => N1-[(S)-3-amino-3-carboxypropyl]agmatine. N1-[(S)-3-amino-3-carboxypropyl]agmatine + NADP+ + H2O <=> Agmatine + L-Aspartate 4-semialdehyde + NADPH + H+ (R13291, EC 1.5.1.55). Catalysed by carboxyaminopropylagmatine dehydrogenase: BCO26_2923.
- N1-[(S)-3-amino-3-carboxypropyl]agmatine => N1-(3-Aminopropyl)agmatine. N1-[(S)-3-amino-3-carboxypropyl]agmatine <=> N1-(3-Aminopropyl)agmatine + CO2 (R13284, EC 4.1.1.127). Catalysed by carboxyaminopropylagmatine decarboxylase: BCO26_2924.
- L-Glutamate 5-semialdehyde => L-Glutamate. L-Glutamate 5-semialdehyde + NAD+ + H2O <=> L-Glutamate + NADH + H+ (R00245, EC 1.2.1.88). Catalysed by 1-pyrroline-5-carboxylate dehydrogenase: rocA.
- (S)-1-Pyrroline-5-carboxylate => L-Glutamate. (S)-1-Pyrroline-5-carboxylate + NAD+ + 2 H2O <=> L-Glutamate + NADH + H+ (R00707, EC 1.2.1.88). Catalysed by 1-pyrroline-5-carboxylate dehydrogenase: rocA.
- L-1-Pyrroline-3-hydroxy-5-carboxylate => Hydroxyproline. Hydroxyproline + NAD+ <=> L-1-Pyrroline-3-hydroxy-5-carboxylate + NADH + H+ (R03291, EC 1.5.1.2). Catalysed by pyrroline-5-carboxylate reductase: proC.
- L-1-Pyrroline-3-hydroxy-5-carboxylate => Hydroxyproline. Hydroxyproline + NADP+ <=> L-1-Pyrroline-3-hydroxy-5-carboxylate + NADPH + H+ (R03293, EC 1.5.1.2). Catalysed by pyrroline-5-carboxylate reductase: proC.
- L-4-Hydroxyglutamate semialdehyde => L-erythro-4-Hydroxyglutamate. L-erythro-4-Hydroxyglutamate + NADH + H+ <=> L-4-Hydroxyglutamate semialdehyde + NAD+ + H2O (R05051, EC 1.2.1.88). Catalysed by 1-pyrroline-5-carboxylate dehydrogenase: rocA.
- L-erythro-4-Hydroxyglutamate => (4R)-4-Hydroxy-2-oxoglutarate. L-erythro-4-Hydroxyglutamate + 2-Oxoglutarate <=> (4R)-4-Hydroxy-2-oxoglutarate + L-Glutamate (R05052, EC 2.6.1.1). Catalysed by aspartate aminotransferase: aspB (BCO26_1525); aspartate aminotransferase: BCO26_0599.
- L-erythro-4-Hydroxyglutamate => (4R)-4-Hydroxy-2-oxoglutarate. D-Aspartate + (4R)-4-Hydroxy-2-oxoglutarate <=> Oxaloacetate + L-erythro-4-Hydroxyglutamate (R05053, EC 2.6.1.21). Catalysed by D-alanine transaminase: BCO26_2051.
- L-1-Pyrroline-3-hydroxy-5-carboxylate => L-erythro-4-Hydroxyglutamate. L-1-Pyrroline-3-hydroxy-5-carboxylate + NAD+ + 2 H2O <=> L-erythro-4-Hydroxyglutamate + NADH + H+ (R04444, EC 1.2.1.88). Catalysed by 1-pyrroline-5-carboxylate dehydrogenase: rocA.
- L-1-Pyrroline-3-hydroxy-5-carboxylate => L-erythro-4-Hydroxyglutamate. L-1-Pyrroline-3-hydroxy-5-carboxylate + NADP+ + 2 H2O <=> L-erythro-4-Hydroxyglutamate + NADPH + H+ (R04445, EC 1.2.1.88). Catalysed by 1-pyrroline-5-carboxylate dehydrogenase: rocA.

[Compounds on the reference map, across all species]
Peptide; S-Adenosyl-L-methionine; Pyruvate; L-Glutamate; Glyoxylate; L-Arginine; L-Ornithine; Urea; Putrescine; L-Proline; Agmatine; Sarcosine; p-Coumaroyl-CoA; Creatine; Spermidine; 4-Aminobutanoate; Feruloyl-CoA; 5-Aminopentanoate; N-Carbamoylputrescine; L-Aspartate 4-semialdehyde; Nitric oxide; 4-Aminobutyraldehyde; Guanidinoacetate; Spermine; D-Proline; Creatinine; Homocarnosine; 1,3-Diaminopropane; 4-Guanidinobutanoate; N-Carbamoylsarcosine; 5-Amino-2-oxopentanoic acid; S-Adenosylmethioninamine; Hydroxyproline; L-Glutamate 5-semialdehyde; N-Acetyl-L-glutamate 5-semialdehyde; Nopaline; Phosphocreatine; N-Methylhydantoin; 4-Guanidinobutanal; N-Acetylputrescine; 4-Acetamidobutanoate; 4-Guanidinobutanamide; Phosphoguanidinoacetate; L-Glutamyl 5-phosphate; N2-Succinyl-L-arginine; Norspermidine; N2-Succinyl-L-ornithine; 1-Pyrroline-2-carboxylate; 5-Guanidino-2-oxopentanoate; (S)-1-Pyrroline-5-carboxylate; Octopine; L-1-Pyrroline-3-hydroxy-5-carboxylate; trans-3-Hydroxy-L-proline; N-Succinyl-L-glutamate; N-Succinyl-L-glutamate 5-semialdehyde; N(omega)-Hydroxyarginine; N4-Acetylaminobutanal; L-4-Hydroxyglutamate semialdehyde; L-Arginine phosphate; (4R)-4-Hydroxy-2-oxoglutarate; L-erythro-4-Hydroxyglutamate; Feruloylputrescine; gamma-L-Glutamylputrescine; gamma-Glutamyl-gamma-aminobutyraldehyde; 4-(L-gamma-Glutamylamino)butanoate; Carboxyspermidine; Carboxynorspermidine; p-Coumaroylputrescine; cis-3-Hydroxy-L-proline; N1-(3-Aminopropyl)agmatine; N1-[(S)-3-amino-3-carboxypropyl]agmatine

Name of this pathway: Arginine and proline metabolism - Heyndrickxia coagulans 2-6
KEGG pathway bck00330
Class: Metabolism > Amino acid metabolism

[Modules complete in this genome]
- Proline biosynthesis, glutamate => proline (M00015)
- Proline degradation, proline => glutamate (M00970)
- Proline metabolism (M00972)

[Related pathways]
- Citrate cycle (TCA cycle); Arginine biosynthesis; Alanine, aspartate and glutamate metabolism; Glycine, serine and threonine metabolism; Cysteine and methionine metabolism; Lysine degradation; beta-Alanine metabolism; D-Amino acid metabolism; Glutathione metabolism; Glyoxylate and dicarboxylate metabolism; Butanoate metabolism; Pantothenate and CoA biosynthesis
